L-kynurenine degradation in Flagellimonas hadalis

Class: Amino-acid degradation. Proteins placed by automatic annotation (unreviewed entries).

Sub-pathway: L-alanine and anthranilate from L-kynurenine
Step 1 of 1: kynureninase (EC 3.7.1.3). Genes: kynU (FOT42_013190, A0A5N5INA4)
  L-kynurenine + H2O = anthranilate + L-alanine + H(+) [RHEA:16813]
  3-hydroxy-L-kynurenine + H2O = 3-hydroxyanthranilate + L-alanine + H(+) [RHEA:25143]
